Pathway: Dioxin degradation - Marinomonas pontica
KEGG pathway mpon00621
Organism: Marinomonas pontica (Prokaryotes > Bacteria > other Gammaproteobacteria > Marinomonas)
Genes are placed on KEGG's reference pathway by orthology. The organism may not use every step.
Only part of this genome's gene assignments is listed here.
Class: Metabolism > Xenobiotics biodegradation and metabolism

Dioxins and dioxin-like compounds, including PCDDs, PCDFs and PCBs, are persistent organic pollutants (POPs) that are resistant to environmental degradation. However, POPs can be degraded by certain microorganisms with acquisition of a novel set of enzymes, such as biphenyl degradation by Paraburkholderia xenovorans LB400 involving four novel enzymes encoded in operon-like structures. DDT, another POP, and carbazol are also known to be degraded in similar pathways.

Reactions:
* 2-Hydroxymuconate <=> gamma-Oxalocrotonate (R03966, EC 5.3.2.6). Catalysed by 4-oxalocrotonate tautomerase: MACH16_18820.
